(R)-pantothenate biosynthesis in Rhodotorula taiwanensis

Class: Cofactor biosynthesis. Proteins placed by automatic annotation (unreviewed entries).

Sub-pathway: (R)-pantoate from 3-methyl-2-oxobutanoate
Step 1 of 2: 3-methyl-2-oxobutanoate hydroxymethyltransferase (EC 2.1.2.11). Genes: BMF94_2810 (A0A2S5BB47)
  (6R)-5,10-methylene-5,6,7,8-tetrahydrofolate + 3-methyl-2-oxobutanoate + H2O = 2-dehydropantoate + (6S)-5,6,7,8-tetrahydrofolate [RHEA:11824]
